Vesicle trafficking > Golgi-ER retrograde trafficking > vesicle tethering > COG tethering complex > component COG2
Tarenaya hassleriana, MapMan bin assignment (PLAZA 5.0)

Identifier: 22.2.3.1.2
Parent bin: Vesicle trafficking > Golgi-ER retrograde trafficking > vesicle tethering > COG tethering complex

Genes assigned to this bin (1):
- THA.LOC104811593
